LPS lipid A biosynthesis in Saccharomonospora glauca K62

Class: Bacterial outer membrane biogenesis. Proteins placed by automatic annotation (unreviewed entries).

Member: UDP-N-acetylglucosamine diphosphorylase (EC 2.7.7.23); glucosamine-1-phosphate N-acetyltransferase (EC 2.3.1.157). Genes: glmU (SacglDRAFT_03609, I1D690)
  N-acetyl-alpha-D-glucosamine 1-phosphate + UTP + H(+) = UDP-N-acetyl-alpha-D-glucosamine + diphosphate [RHEA:13509]
  alpha-D-glucosamine 1-phosphate + acetyl-CoA = N-acetyl-alpha-D-glucosamine 1-phosphate + CoA + H(+) [RHEA:13725]
